Primary bile acid biosynthesis in Lachnospira sp. 2789STDY5834967 / Clostridiales bacterium KLE1615 & 41 12 two minus (metagenomic species pangenome msp_0572)
Subsystem of Gut microbiome atlas model msp_0572, a genome-scale metabolic model of Lachnospira sp. 2789STDY5834967 / Clostridiales bacterium KLE1615 & 41 12 two minus (metagenomic species pangenome msp_0572). It holds 8 reactions.
The model file names no subsystems; reactions are grouped by the subsystem or pathway that their identifiers have in BiGG, VMH, KEGG or MetaCyc, so a group may be only a fragment of its pathway.

1. Taurocholate amidohydrolase (rxn02015), EC 3.5.1.24
   H2O + Taurocholate ⇌ Taurine + Cholate  (cytosol)

2. chenodeoxycholoyltaurine amidohydrolase (rxn02796), EC 3.5.1.24, 3.5.1.74
   H2O + Taurochenodeoxycholate ⇌ Taurine + Chenodiol  (cytosol)

3. Glycochenodeoxycholate amidohydrolase (rxn02795), EC 3.5.1.24
   H2O + Glycochenodeoxycholate ⇌ Glycine + Chenodiol  (cytosol)

4. Glycocholate amidohydrolase (rxn04068), EC 3.5.1.24
   H2O + Glycocholate ⇌ Glycine + Cholate  (cytosol)

5. 3alpha,7alpha-Dihydroxy-5beta-cholestane:NAD+ oxidoreductase (rxn03292), EC 1.1.1.50, 1.1.1.53
   NADH + H+ + 7alpha-Hydroxy-5beta-cholestan-3-one → NAD + 5beta-Cholestane-3alpha,7alpha-diol  (cytosol)

6. 3alpha,7alpha-Dihydroxy-5beta-cholestane:NADP+ oxidoreductase (rxn03293), EC 1.1.1.50, 1.1.1.53
   NADPH + H+ + 7alpha-Hydroxy-5beta-cholestan-3-one → NADP + 5beta-Cholestane-3alpha,7alpha-diol  (cytosol)

7. 3alpha,7alpha,12alpha-Trihydroxy-5beta-cholestane:NAD+ (rxn03295), EC 1.1.1.50, 1.1.1.53
   NADH + H+ + 7alpha,12alpha-Dihydroxy-5beta-cholestan-3-one → NAD + 3alpha,7alpha,12alpha-Trihydroxycoprostane  (cytosol)

8. 3alpha,7alpha,12alpha-Trihydroxy-5beta-cholestane:NADP+ (rxn03296), EC 1.1.1.50, 1.1.1.53
   NADPH + H+ + 7alpha,12alpha-Dihydroxy-5beta-cholestan-3-one → NADP + 3alpha,7alpha,12alpha-Trihydroxycoprostane  (cytosol)